Planctomycetales bacterium PX69

Carbohydrate-active enzymes of this genome, by CAZy family (locus or protein name [GenBank protein]).
Taxonomy ID: 2053591
Lineage: cellular organisms; Bacteria; Pseudomonadati; PVC group; Planctomycetota; Planctomycetia; Planctomycetales; unclassified Planctomycetales
Glycoside Hydrolases (GH) in 74 proteins; GlycosylTransferases (GT) in 47 proteins; Polysaccharide Lyases (PL) in 7 proteins; Carbohydrate Esterases (CE) in 8 proteins; Carbohydrate-Binding Modules (CBM) in 18 proteins

GH3 (2): PLANPX_2701 [BBO33089.1]; PLANPX_4728 [BBO35116.1]
GH5 (3): PLANPX_1782 [BBO32170.1]; PLANPX_4301 [BBO34689.1]; PLANPX_4470 [BBO34858.1]
GH8 (1): PLANPX_0573 [BBO30961.1]
GH9 (2): PLANPX_4889 [BBO35277.1]; PLANPX_4285 [BBO34673.1]
GH10 (1): PLANPX_4945 [BBO35333.1]
GH13 (1): PLANPX_6086 [BBO36474.1]
GH16 (2): PLANPX_0804 [BBO31192.1]; PLANPX_2700 [BBO33088.1]
GH18 (2): PLANPX_0819 [BBO31207.1]; PLANPX_1680 [BBO32068.1]
GH25 (3): PLANPX_6148 [BBO36536.1]; PLANPX_0614 [BBO31002.1]; PLANPX_1230 [BBO31618.1]
GH28 (1): PLANPX_4449 [BBO34837.1]
GH32 (1): PLANPX_4862 [BBO35250.1]
GH33 (3): PLANPX_4242 [BBO34630.1]; PLANPX_4248 [BBO34636.1]; PLANPX_4310 [BBO34698.1]
GH36 (6): PLANPX_1437 [BBO31825.1]; PLANPX_3340 [BBO33728.1]; PLANPX_3347 [BBO33735.1]; PLANPX_3310 [BBO33698.1]; PLANPX_3342 [BBO33730.1]; PLANPX_2481 [BBO32869.1]
GH39 (1): PLANPX_0797 [BBO31185.1]
GH43 (4): PLANPX_2766 [BBO33154.1]; PLANPX_5345 [BBO35733.1]; PLANPX_0803 [BBO31191.1]; PLANPX_4531 [BBO34919.1]
GH43+CBM66 (1): PLANPX_3468 [BBO33856.1]
GH44 (1): PLANPX_4291 [BBO34679.1]
GH51 (4): PLANPX_4271 [BBO34659.1]; PLANPX_5735 [BBO36123.1]; PLANPX_4253 [BBO34641.1]; PLANPX_0802 [BBO31190.1]
GH57 (1): PLANPX_5787 [BBO36175.1]
GH88 (1): PLANPX_5115 [BBO35503.1]
GH95 (1): PLANPX_4303 [BBO34691.1]
GH97 (1): PLANPX_2951 [BBO33339.1]
GH99 (2): PLANPX_0769 [BBO31157.1]; PLANPX_5437 [BBO35825.1]
GH106 (1): PLANPX_0436 [BBO30824.1]
GH123 (2): neuraminidase [BBO35180.1]; neuraminidase [BBO35200.1]
GH127 (2): PLANPX_3976 [BBO34364.1]; PLANPX_4422 [BBO34810.1]
GH130 (3): PLANPX_1775 [BBO32163.1]; PLANPX_3413 [BBO33801.1]; PLANPX_3031 [BBO33419.1]
GH140+CBM67 (1): PLANPX_1007 [BBO31395.1]
GH142 (1): PLANPX_4309 [BBO34697.1]
GH146 (1): PLANPX_0801 [BBO31189.1]
GH165 (2): PLANPX_3229 [BBO33617.1]; PLANPX_2454 [BBO32842.1]
GH171 (1): PLANPX_4915 [BBO35303.1]
GH177 (3): PLANPX_5002 [BBO35390.1]; PLANPX_0486 [BBO30874.1]; PLANPX_3971 [BBO34359.1]
GHnc (3): PLANPX_5458 [BBO35846.1]; PLANPX_1221 [BBO31609.1]; PLANPX_2928 [BBO33316.1]
GT1 (1): PLANPX_5104 [BBO35492.1]
GT2 (13): PLANPX_5545 [BBO35933.1]; PLANPX_1433 [BBO31821.1]; PLANPX_5174 [BBO35562.1]; PLANPX_3749 [BBO34137.1]; PLANPX_0154 [BBO30542.1]; PLANPX_4040 [BBO34428.1]; PLANPX_2616 [BBO33004.1]; PLANPX_2621 [BBO33009.1]; PLANPX_2436 [BBO32824.1]; PLANPX_2894 [BBO33282.1]; PLANPX_1122 [BBO31510.1]; PLANPX_0565 [BBO30953.1]; PLANPX_2277 [BBO32665.1]
GT4 (16): PLANPX_2618 [BBO33006.1]; PLANPX_3452 [BBO33840.1]; PLANPX_2613 [BBO33001.1]; PLANPX_1621 [BBO32009.1]; PLANPX_3746 [BBO34134.1]; PLANPX_3389 [BBO33777.1]; PLANPX_3414 [BBO33802.1]; PLANPX_0020 [BBO30408.1]; PLANPX_0989 [BBO31377.1]; PLANPX_1014 [BBO31402.1]; PLANPX_0986 [BBO31374.1]; PLANPX_6111 [BBO36499.1]; PLANPX_3125 [BBO33513.1]; PLANPX_3461 [BBO33849.1]; PLANPX_0764 [BBO31152.1]; PLANPX_0972 [BBO31360.1]
GT5 (1): PLANPX_5790 [BBO36178.1]
GT9 (2): PLANPX_0253 [BBO30641.1]; PLANPX_1013 [BBO31401.1]
GT10 (1): PLANPX_5568 (fragment) [BBO35956.1]
GT12 (2): PLANPX_5508 [BBO35896.1]; PLANPX_5546 [BBO35934.1]
GT19 (1): PLANPX_5043 [BBO35431.1]
GT25 (1): PLANPX_0664 [BBO31052.1]
GT26 (2): PLANPX_3119 [BBO33507.1]; PLANPX_2620 [BBO33008.1]
GT28 (1): PLANPX_2186 [BBO32574.1]
GT30 (1): PLANPX_4475 [BBO34863.1]
GT35 (1): PLANPX_5128 (fragment) [BBO35516.1]
GT41 (1): PLANPX_3760 [BBO34148.1]
GT121 (1): PLANPX_2615 [BBO33003.1]
GTnc (2): PLANPX_0723 [BBO31111.1]; PLANPX_4039 [BBO34427.1]
PL1 (4): PLANPX_5414 [BBO35802.1]; PLANPX_5417 [BBO35805.1]; PLANPX_5416 [BBO35804.1]; PLANPX_4441 [BBO34829.1]
PL1+GH43 (1): PLANPX_4454 [BBO34842.1]
PL8 (1): PLANPX_5473 [BBO35861.1]
PL42 (1): PLANPX_0435 [BBO30823.1]
CE9 (1): PLANPX_3530 (fragment) [BBO33918.1]
CE11 (1): PLANPX_2025 [BBO32413.1]
CE14 (2): PLANPX_0541 [BBO30929.1]; PLANPX_0757 [BBO31145.1]
CE15 (1): PLANPX_5003 [BBO35391.1]
CE19 (1): PLANPX_6199 [BBO36587.1]
CE20 (2): PLANPX_1845 [BBO32233.1]; PLANPX_4366 [BBO34754.1]
CBM32+GH29 (1): PLANPX_2958 [BBO33346.1]
CBM35+GH26 (1): PLANPX_1788 [BBO32176.1]
CBM38 (1): PLANPX_4520 [BBO34908.1]
CBM38+GH32 (1): PLANPX_4861 [BBO35249.1]
CBM47 (2): PLANPX_2950 [BBO33338.1]; PLANPX_2947 [BBO33335.1]
CBM48+GH13 (5): PLANPX_2263 [BBO32651.1]; PLANPX_5457 [BBO35845.1]; PLANPX_6085 [BBO36473.1]; PLANPX_6087 [BBO36475.1]; PLANPX_2499 [BBO32887.1]
CBM50 (2): PLANPX_4590 [BBO34978.1]; PLANPX_5610 [BBO35998.1]
CBM51 (1): PLANPX_4855 [BBO35243.1]
CBM60+CBM60 (1): PLANPX_1141 [BBO31529.1]
CBM67 (1): PLANPX_5909 [BBO36297.1]